A KEGG organism pathway
Organism: Leptospirillum ferrooxidans (Prokaryotes > Bacteria > Nitrospirota > Leptospirillum)
Derived from the reference map by orthology, which does not show that the pathway is active here.

Reaction sequence 1 (genes listed for only part of it)
1. UDP-N-acetyl-alpha-D-glucosamine => UDP-3-O-(3-hydroxytetradecanoyl)-N-acetylglucosamine. (3R)-3-Hydroxytetradecanoyl-[acyl-carrier protein] + UDP-N-acetyl-alpha-D-glucosamine <=> Acyl-carrier protein + UDP-3-O-(3-hydroxytetradecanoyl)-N-acetylglucosamine (R04567, EC 2.3.1.129). Catalysed by UDP-N-acetylglucosamine acyltransferase: LFE_1127, LFE_1450.
2. UDP-3-O-(3-hydroxytetradecanoyl)-N-acetylglucosamine => UDP-3-O-(3-hydroxytetradecanoyl)-D-glucosamine. UDP-3-O-(3-hydroxytetradecanoyl)-N-acetylglucosamine + H2O <=> UDP-3-O-(3-hydroxytetradecanoyl)-D-glucosamine + Acetate (R04587, EC 3.5.1.108). Catalysed by UDP-3-O-[3-hydroxymyristoyl] N-acetylglucosamine deacetylase: LFE_2375.
3. UDP-3-O-(3-hydroxytetradecanoyl)-D-glucosamine => UDP-2,3-bis(3-hydroxytetradecanoyl)glucosamine. UDP-3-O-(3-hydroxytetradecanoyl)-D-glucosamine + (3R)-3-Hydroxytetradecanoyl-[acyl-carrier protein] <=> UDP-2,3-bis(3-hydroxytetradecanoyl)glucosamine + Acyl-carrier protein (R04550, EC 2.3.1.191). Catalysed by UDP-3-O-[3-hydroxymyristoyl] glucosamine N-acyltransferase: lpxD (LFE_1452).
4. UDP-2,3-bis(3-hydroxytetradecanoyl)glucosamine => Lipid X. UDP-2,3-bis(3-hydroxytetradecanoyl)glucosamine + H2O <=> UMP + Lipid X (R04549, EC 3.6.1.54). Catalysed by UDP-2,3-diacylglucosamine hydrolase: LFE_1449.
5. UDP-2,3-bis(3-hydroxytetradecanoyl)glucosamine + Lipid X => Lipid A disaccharide. UDP-2,3-bis(3-hydroxytetradecanoyl)glucosamine + Lipid X <=> UDP + Lipid A disaccharide (R04606, EC 2.4.1.182). Catalysed by lipid-A-disaccharide synthase: lpxB (LFE_1447).
6. Lipid A disaccharide => 2,3,2'3'-Tetrakis(3-hydroxytetradecanoyl)-D-glucosaminyl-1,6-beta-D-glucosamine 1,4'-bisphosphate. ATP + Lipid A disaccharide <=> ADP + 2,3,2'3'-Tetrakis(3-hydroxytetradecanoyl)-D-glucosaminyl-1,6-beta-D-glucosamine 1,4'-bisphosphate (R04657, EC 2.7.1.130). Catalysed by tetraacyldisaccharide 4'-kinase: LFE_1444.
7. 2,3,2'3'-Tetrakis(3-hydroxytetradecanoyl)-D-glucosaminyl-1,6-beta-D-glucosamine 1,4'-bisphosphate => 3-Deoxy-D-manno-octulosonyl-lipid IV(A). 2,3,2'3'-Tetrakis(3-hydroxytetradecanoyl)-D-glucosaminyl-1,6-beta-D-glucosamine 1,4'-bisphosphate + CMP-3-deoxy-D-manno-octulosonate <=> 3-Deoxy-D-manno-octulosonyl-lipid IV(A) + CMP (R04658, EC 2.4.99.12). Catalysed by 3-deoxy-D-manno-octulosonic-acid transferase: LFE_1445.
8. 3-Deoxy-D-manno-octulosonyl-lipid IV(A) => KDO2-lipid IVA. 3-Deoxy-D-manno-octulosonyl-lipid IV(A) + CMP-3-deoxy-D-manno-octulosonate <=> KDO2-lipid IVA + CMP (R05074, EC 2.4.99.13). Catalysed by 3-deoxy-D-manno-octulosonic-acid transferase: LFE_1445.
9. KDO2-lipid IVA => Lauroyl-KDO2-lipid IV(A). Dodecanoyl-[acyl-carrier protein] + KDO2-lipid IVA <=> Lauroyl-KDO2-lipid IV(A) + Acyl-carrier protein (R05146, EC 2.3.1.241). Catalysed by Kdo2-lipid IVA lauroyltransferase/acyltransferase: LFE_1443.
10. Lauroyl-KDO2-lipid IV(A) => KDO2-lipid A. Reaction R05075. No gene is listed for this step.

Further reactions
* Octadecanoyl-[acyl-carrier protein] + H. pylori KDO2-lipid IVA <=> Stearoyl-KDO2-lipid IVA + Acyl-carrier protein (R12193, EC 2.3.1.-). Catalysed by Kdo2-lipid IVA lauroyltransferase/acyltransferase: LFE_1443.
* 3-Deoxy-D-manno-octulosonyl-lipid IV(A) + CMP-3-deoxy-D-manno-octulosonate <=> Di[3-deoxy-D-manno-octulosonyl]-lipid IV(A) + CMP (R06285, EC 2.4.99.13). Catalysed by 3-deoxy-D-manno-octulosonic-acid transferase: LFE_1445.

Other genes on the map
* LFE_1441: putative lipopolysaccharide heptosyltransferase I [K02841; EC 2.4.99.23]
* LFE_1429: putative lipopolysaccharide heptosyltransferase II [K02843; EC 2.4.99.24]

This pathway is Lipopolysaccharide biosynthesis - Leptospirillum ferrooxidans.
KEGG pathway lfc00540
Class: Metabolism > Glycan biosynthesis and metabolism

Lipopolysaccharide (LPS) is the major component of the outer membrane of Gram-negative bacteria consisting of three domains: a hydrophobic anchor called lipid A, a non-repeating core oligosaccharide (OS) and a repetitive glycan polymer called O-antigen or O-polysaccharide (O-PS). The enzymes for the biosynthesis of lipid A are well conserved among Gram-negative bacterial species. The core OS connecting lipid A with O-antigen is divided into inner and outer parts. Five core types, K-12 and R1-R4, are identified in Escherichia coli, with the common inner part composed of Kdo (ketodeoxyoctulosonic acid) and Hep (heptose) residues and the outer part made of various sugar residues. O-antigen is the most variable part used for serotyping of pathogenic Escherichia coli, where about 170 types are known. All three domains are involved in toxicity, pathogenicity, antimicrobial resistance and other activities.
